A KEGG organism pathway
Organism: Bradyrhizobium brasilense CB627 (Prokaryotes > Bacteria > Alphaproteobacteria > Bradyrhizobium)
Derived from the reference map by orthology, which does not show that the pathway is active here.

Reactions:
  Naphthalene => cis-1,2-Dihydronaphthalene-1,2-diol. Naphthalene + Oxygen + NADH + H+ <=> cis-1,2-Dihydronaphthalene-1,2-diol + NAD+ (R02968, EC 1.14.12.12). Catalysed by naphthalene 1,2-dioxygenase ferredoxin component: QA636_11260.
  Salicylate => 2,5-Dihydroxybenzoate. Salicylate + NADH + Oxygen + H+ <=> 2,5-Dihydroxybenzoate + NAD+ + H2O (R07709, EC 1.14.13.172). Catalysed by naphthalene 1,2-dioxygenase ferredoxin component: QA636_11260.
  Salicylate => 2,5-Dihydroxybenzoate. Salicylate + NADPH + Oxygen + H+ <=> 2,5-Dihydroxybenzoate + NADP+ + H2O (R07710, EC 1.14.13.172). Catalysed by naphthalene 1,2-dioxygenase ferredoxin component: QA636_11260.
  1-Methylnaphthalene => cis-1,2-Dihydroxy-1,2-dihydro-8-methylnaphthalene. 1-Methylnaphthalene + Oxygen + NADH + H+ <=> cis-1,2-Dihydroxy-1,2-dihydro-8-methylnaphthalene + NAD+ (R06909, EC 1.14.12.12). Catalysed by naphthalene 1,2-dioxygenase ferredoxin component: QA636_11260.
  1-Hydroxymethylnaphthalene => 1-Naphthaldehyde. 1-Hydroxymethylnaphthalene + NAD+ <=> 1-Naphthaldehyde + NADH + H+ (R06917, EC 1.1.1.1). Catalysed by alcohol dehydrogenase: QA636_01975; S-(hydroxymethyl)glutathione dehydrogenase / alcohol dehydrogenase: QA636_14495, QA636_29345, QA636_40685; alcohol dehydrogenase, propanol-preferring: QA636_24985, QA636_31405.
  (2-Naphthyl)methanol => 2-Naphthaldehyde. (2-Naphthyl)methanol + NAD+ <=> 2-Naphthaldehyde + NADH + H+ (R06927, EC 1.1.1.1). Catalysed by alcohol dehydrogenase: QA636_01975; S-(hydroxymethyl)glutathione dehydrogenase / alcohol dehydrogenase: QA636_14495, QA636_29345, QA636_40685; alcohol dehydrogenase, propanol-preferring: QA636_24985, QA636_31405.
  (2-Naphthyl)methanol => cis-1,2-Dihydroxy-1,2-dihydro-7-hydroxymethylnaphthalene. (2-Naphthyl)methanol + Oxygen + NADH + H+ <=> cis-1,2-Dihydroxy-1,2-dihydro-7-hydroxymethylnaphthalene + NAD+ (R06930, EC 1.14.12.12). Catalysed by naphthalene 1,2-dioxygenase ferredoxin component: QA636_11260.
  2-Methylnaphthalene => cis-1,2-Dihydroxy-1,2-dihydro-7-methylnaphthalene. 2-Methylnaphthalene + Oxygen + NADH + H+ <=> cis-1,2-Dihydroxy-1,2-dihydro-7-methylnaphthalene + NAD+ (R06937, EC 1.14.12.12). Catalysed by naphthalene 1,2-dioxygenase ferredoxin component: QA636_11260.

The pathway described above: Naphthalene degradation - Bradyrhizobium brasilense CB627
KEGG pathway bbra00626
Class: Metabolism > Xenobiotics biodegradation and metabolism
